A KEGG organism pathway
Organism: Acetivibrio clariflavus (Prokaryotes > Bacteria > Clostridia > Acetivibrio)
Projected from a reference pathway through KEGG orthologs, so not all of it need apply to this organism.

## Reactions
* dTDP-glucose => dTDP-4-oxo-6-deoxy-D-glucose. dTDP-glucose <=> dTDP-4-oxo-6-deoxy-D-glucose + H2O (R06513, EC 4.2.1.46). Catalysed by dTDP-glucose 4,6-dehydratase: Clocl_1420, Clocl_4191.
* (S)-4-Hydroxymandelate => 4-Hydroxyphenylglyoxylate. (S)-4-Hydroxymandelate + Oxygen <=> 4-Hydroxyphenylglyoxylate + Hydrogen peroxide (R06633, EC 1.1.3.46). Catalysed by 4-hydroxymandelate oxidase: Clocl_0919.

The pathway described above: Biosynthesis of vancomycin group antibiotics - Acetivibrio clariflavus
KEGG pathway ccl01055
Class: Metabolism > Metabolism of terpenoids and polyketides
